# Arginine and proline metabolism - Schistosoma mansoni
KEGG pathway smm00330
Organism: Schistosoma mansoni (Eukaryotes > Animals > other Protostomes > Flatworms)
Derived from the reference map by orthology, which does not show that the pathway is active here.
Class: Metabolism > Amino acid metabolism

## Proline metabolism (module M00972, complete in this genome)
1. L-Ornithine <=> L-Glutamate 5-semialdehyde. L-Ornithine + 2-Oxoglutarate <=> L-Glutamate 5-semialdehyde + L-Glutamate (R00667, EC 2.6.1.13). Catalysed by ornithine--oxo-acid transaminase: Smp_000660.
2. L-Glutamate 5-semialdehyde <=> (S)-1-Pyrroline-5-carboxylate. L-Glutamate 5-semialdehyde <=> (S)-1-Pyrroline-5-carboxylate + H2O (R03314). Non-enzymatic.
3. (S)-1-Pyrroline-5-carboxylate <=> L-Proline. L-Proline + NAD+ <=> (S)-1-Pyrroline-5-carboxylate + NADH + H+ (R01248, EC 1.5.1.2). Catalysed by pyrroline-5-carboxylate reductase: Smp_049390. Alternatively: L-Proline + NADP+ <=> (S)-1-Pyrroline-5-carboxylate + NADPH + H+ (R01251, EC 1.5.1.2). Catalysed by pyrroline-5-carboxylate reductase: Smp_049390.
4. L-Proline => (S)-1-Pyrroline-5-carboxylate. L-Proline + Quinone <=> (S)-1-Pyrroline-5-carboxylate + Hydroquinone (R01253, EC 1.5.5.2). Catalysed by proline dehydrogenase: Smp_170690.

## Proline biosynthesis, glutamate => proline (module M00015, complete in this genome)
1. L-Glutamate => L-Glutamyl 5-phosphate. ATP + L-Glutamate <=> ADP + L-Glutamyl 5-phosphate (R00239, EC 2.7.2.11). Catalysed by delta-1-pyrroline-5-carboxylate synthetase: Smp_145020.
2. L-Glutamyl 5-phosphate => L-Glutamate 5-semialdehyde. L-Glutamate 5-semialdehyde + Orthophosphate + NADP+ <=> L-Glutamyl 5-phosphate + NADPH + H+ (R03313, EC 1.2.1.41). Catalysed by delta-1-pyrroline-5-carboxylate synthetase: Smp_145020.
3. L-Glutamate 5-semialdehyde <=> (S)-1-Pyrroline-5-carboxylate. L-Glutamate 5-semialdehyde <=> (S)-1-Pyrroline-5-carboxylate + H2O (R03314). Non-enzymatic.
4. (S)-1-Pyrroline-5-carboxylate <=> L-Proline. Reaction R01251 (Smp_049390), as in step 3 of module M00972.

## Further reactions
  N4-Acetylaminobutanal => 4-Acetamidobutanoate. N4-Acetylaminobutanal + NAD+ + H2O <=> 4-Acetamidobutanoate + NADH + H+ (R05050, EC 1.2.1.3). Catalysed by aldehyde dehydrogenase (NAD+): Smp_050390, Smp_022960, Smp_172730; aldehyde dehydrogenase family 9 member A1: Smp_210440.
  L-Arginine <=> Guanidinoacetate. L-Arginine + Glycine <=> L-Ornithine + Guanidinoacetate (R00565, EC 2.1.4.1). Catalysed by glycine amidinotransferase: Smp_144220.
  L-Glutamate 5-semialdehyde => L-Glutamate. L-Glutamate 5-semialdehyde + NADP+ + H2O <=> L-Glutamate + NADPH + H+ (R13148, EC 1.2.1.88). Catalysed by 1-pyrroline-5-carboxylate dehydrogenase: Smp_065060.
  L-Arginine => L-Ornithine. L-Arginine + H2O <=> L-Ornithine + Urea (R00551, EC 3.5.3.1). Catalysed by arginase: Smp_059980.
  L-Arginine => L-Arginine phosphate. ATP + L-Arginine <=> ADP + L-Arginine phosphate (R00554, EC 2.7.3.3). Catalysed by arginine kinase: Smp_194770.
  4-Aminobutanoate => 4-Guanidinobutanoate. L-Arginine + 4-Aminobutanoate <=> L-Ornithine + 4-Guanidinobutanoate (R01989, EC 2.1.4.1). Catalysed by glycine amidinotransferase: Smp_144220.
  Putrescine => 4-Aminobutyraldehyde. Putrescine + Oxygen + H2O <=> 4-Aminobutyraldehyde + Ammonia + Hydrogen peroxide (R01151, EC 1.4.3.22). Catalysed by diamine oxidase: Smp_017610.
  4-Aminobutyraldehyde => 4-Aminobutanoate. 4-Aminobutyraldehyde + NADP+ + H2O <=> 4-Aminobutanoate + NADPH + H+ (R01986, EC 1.2.1.3). Catalysed by aldehyde dehydrogenase (NAD+): Smp_050390, Smp_022960, Smp_172730; aldehyde dehydrogenase family 9 member A1: Smp_210440.
  4-Aminobutyraldehyde => 4-Aminobutanoate. 4-Aminobutyraldehyde + NAD+ + H2O <=> 4-Aminobutanoate + NADH + H+ (R02549, EC 1.2.1.3). Catalysed by aldehyde dehydrogenase (NAD+): Smp_050390, Smp_022960, Smp_172730; aldehyde dehydrogenase family 9 member A1: Smp_210440.
  L-Glutamate 5-semialdehyde => L-Glutamate. L-Glutamate 5-semialdehyde + NAD+ + H2O <=> L-Glutamate + NADH + H+ (R00245, EC 1.2.1.88). Catalysed by 1-pyrroline-5-carboxylate dehydrogenase: Smp_065060.
  (S)-1-Pyrroline-5-carboxylate => L-Glutamate. (S)-1-Pyrroline-5-carboxylate + NAD+ + 2 H2O <=> L-Glutamate + NADH + H+ (R00707, EC 1.2.1.88). Catalysed by 1-pyrroline-5-carboxylate dehydrogenase: Smp_065060.
  L-Proline => Hydroxyproline. L-Proline + 2-Oxoglutarate + Oxygen <=> Hydroxyproline + Succinate + CO2 (R01252, EC 1.14.11.2). Catalysed by prolyl 4-hydroxylase: Smp_068280.
  L-1-Pyrroline-3-hydroxy-5-carboxylate => Hydroxyproline. Hydroxyproline + NAD+ <=> L-1-Pyrroline-3-hydroxy-5-carboxylate + NADH + H+ (R03291, EC 1.5.1.2). Catalysed by pyrroline-5-carboxylate reductase: Smp_049390.
  L-1-Pyrroline-3-hydroxy-5-carboxylate => Hydroxyproline. Hydroxyproline + NADP+ <=> L-1-Pyrroline-3-hydroxy-5-carboxylate + NADPH + H+ (R03293, EC 1.5.1.2). Catalysed by pyrroline-5-carboxylate reductase: Smp_049390.
  L-4-Hydroxyglutamate semialdehyde => L-erythro-4-Hydroxyglutamate. L-erythro-4-Hydroxyglutamate + NADH + H+ <=> L-4-Hydroxyglutamate semialdehyde + NAD+ + H2O (R05051, EC 1.2.1.88). Catalysed by 1-pyrroline-5-carboxylate dehydrogenase: Smp_065060.
  L-erythro-4-Hydroxyglutamate => (4R)-4-Hydroxy-2-oxoglutarate. L-erythro-4-Hydroxyglutamate + 2-Oxoglutarate <=> (4R)-4-Hydroxy-2-oxoglutarate + L-Glutamate (R05052, EC 2.6.1.1). Catalysed by aspartate aminotransferase, cytoplasmic: Smp_049150; aspartate aminotransferase, mitochondrial: Smp_064380.
  L-1-Pyrroline-3-hydroxy-5-carboxylate => L-erythro-4-Hydroxyglutamate. L-1-Pyrroline-3-hydroxy-5-carboxylate + NAD+ + 2 H2O <=> L-erythro-4-Hydroxyglutamate + NADH + H+ (R04444, EC 1.2.1.88). Catalysed by 1-pyrroline-5-carboxylate dehydrogenase: Smp_065060.
  L-1-Pyrroline-3-hydroxy-5-carboxylate => L-erythro-4-Hydroxyglutamate. L-1-Pyrroline-3-hydroxy-5-carboxylate + NADP+ + 2 H2O <=> L-erythro-4-Hydroxyglutamate + NADPH + H+ (R04445, EC 1.2.1.88). Catalysed by 1-pyrroline-5-carboxylate dehydrogenase: Smp_065060.

## Compounds on the reference map, across all species
Peptide; S-Adenosyl-L-methionine; Pyruvate; L-Glutamate; Glyoxylate; L-Arginine; L-Ornithine; Urea; Putrescine; L-Proline; Agmatine; Sarcosine; p-Coumaroyl-CoA; Creatine; Spermidine; 4-Aminobutanoate; Feruloyl-CoA; 5-Aminopentanoate; N-Carbamoylputrescine; L-Aspartate 4-semialdehyde; Nitric oxide; 4-Aminobutyraldehyde; Guanidinoacetate; Spermine; D-Proline; Creatinine; Homocarnosine; 1,3-Diaminopropane; 4-Guanidinobutanoate; N-Carbamoylsarcosine; 5-Amino-2-oxopentanoic acid; S-Adenosylmethioninamine; Hydroxyproline; L-Glutamate 5-semialdehyde; N-Acetyl-L-glutamate 5-semialdehyde; Nopaline; Phosphocreatine; N-Methylhydantoin; 4-Guanidinobutanal; N-Acetylputrescine; 4-Acetamidobutanoate; 4-Guanidinobutanamide; Phosphoguanidinoacetate; L-Glutamyl 5-phosphate; N2-Succinyl-L-arginine; Norspermidine; N2-Succinyl-L-ornithine; 1-Pyrroline-2-carboxylate; 5-Guanidino-2-oxopentanoate; (S)-1-Pyrroline-5-carboxylate; Octopine; L-1-Pyrroline-3-hydroxy-5-carboxylate; trans-3-Hydroxy-L-proline; N-Succinyl-L-glutamate; N-Succinyl-L-glutamate 5-semialdehyde; N(omega)-Hydroxyarginine; N4-Acetylaminobutanal; L-4-Hydroxyglutamate semialdehyde; L-Arginine phosphate; (4R)-4-Hydroxy-2-oxoglutarate; L-erythro-4-Hydroxyglutamate; Feruloylputrescine; gamma-L-Glutamylputrescine; gamma-Glutamyl-gamma-aminobutyraldehyde; 4-(L-gamma-Glutamylamino)butanoate; Carboxyspermidine; Carboxynorspermidine; p-Coumaroylputrescine; cis-3-Hydroxy-L-proline

## Modules complete in this genome
  Proline biosynthesis, glutamate => proline (M00015)
  Proline degradation, proline => glutamate (M00970)
  Proline metabolism (M00972)

## Related pathways
  Citrate cycle (TCA cycle); Arginine biosynthesis; Alanine, aspartate and glutamate metabolism; Glycine, serine and threonine metabolism; Cysteine and methionine metabolism; Lysine degradation; D-Amino acid metabolism; Glutathione metabolism; Glyoxylate and dicarboxylate metabolism; Butanoate metabolism; Pantothenate and CoA biosynthesis
